A KEGG organism pathway
Organism: Adhaeribacter swui (Prokaryotes > Bacteria > Bacteroidota > Adhaeribacter)
The steps and any description are KEGG's general ones. This genome's genes are matched to them by orthology.

[Reactions]
* Cephalosporin C => Deacetylcephalosporin C. Cephalosporin C + H2O <=> Deacetylcephalosporin C + Acetate (R03062, EC 3.1.1.41). Catalysed by cephalosporin-C deacetylase: HUW51_19140.
* Cephalosporin C => (7R)-7-(5-Carboxy-5-oxopentanoyl)aminocephalosporinate. Cephalosporin C + H2O + Oxygen <=> (7R)-7-(5-Carboxy-5-oxopentanoyl)aminocephalosporinate + Ammonia + Hydrogen peroxide (R07400, EC 1.4.3.3). Catalysed by D-amino-acid oxidase: HUW51_09195.
* Penicillin => 6-Aminopenicillanate. Penicillin + H2O <=> Carboxylate + 6-Aminopenicillanate (R02170, EC 3.5.1.11). Catalysed by penicillin G amidase: HUW51_10565.

Name of this pathway: Penicillin and cephalosporin biosynthesis - Adhaeribacter swui
KEGG pathway aswu00311
Class: Metabolism > Biosynthesis of other secondary metabolites
